Pathway: RNA degradation - Virgibacillus sp. 6R
KEGG pathway vig03018
Organism: Virgibacillus sp. 6R (Prokaryotes > Bacteria > Bacilli > Virgibacillus)
Projected from a reference pathway through KEGG orthologs, so not all of it need apply to this organism.
Class: Genetic Information Processing > Folding, sorting and degradation

## Genes
BKP57_17910: phosphopyruvate hydratase [K01689; EC 4.2.1.11]
BKP57_20140: polyribonucleotide nucleotidyltransferase [K00962; EC 2.7.7.8]
BKP57_17985: ribonuclease R [K12573; EC 3.1.13.1]
BKP57_07365: DEAD/DEAH box helicase [K05592; EC 5.6.2.7]
BKP57_00325: ATP-dependent DNA helicase [K03654; EC 5.6.2.4]
BKP57_08625: ATP-dependent DNA helicase RecQ [K03654; EC 5.6.2.4]
BKP57_08360: transcription termination factor Rho [K03628]
BKP57_20275: ribonuclease Y [K18682; EC 3.1.-.-]
BKP57_19160: ribonuclease J [K12574; EC 3.1.-.-]
BKP57_02535: 6-phosphofructokinase [K00850; EC 2.7.1.11]
BKP57_01140: molecular chaperone DnaK [K04043]
BKP57_07095: chaperonin GroL [K04077; EC 5.6.1.7]
BKP57_20325: RNA chaperone Hfq [K03666]
